Organism: Brevundimonas bullata. Proteins placed by automatic annotation (unreviewed entries).

Sub-pathway: adenosylcobalamin from cob(II)yrinate a,c-diamide
Step 2 of 7: corrinoid adenosyltransferase (EC 2.5.1.17). Genes: HNP32_000375 (A0A7W7ILS1), HNP32_001622 (A0A7W7N303)
  2 cob(II)yrinate a,c diamide + reduced [electron-transfer flavoprotein] + 2 ATP = 2 adenosylcob(III)yrinate a,c-diamide + 2 triphosphate + oxidized [electron-transfer flavoprotein] + 3 H(+) [RHEA:11528]
  2 cob(II)alamin + reduced [electron-transfer flavoprotein] + 2 ATP = 2 adenosylcob(III)alamin + 2 triphosphate + oxidized [electron-transfer flavoprotein] + 3 H(+) [RHEA:28671]
Step 5 of 7: adenosylcobinamide-phosphate guanylyltransferase (EC 2.7.7.62); adenosylcobinamide kinase (EC 2.7.1.156). Genes: HNP32_001632 (A0A7W7IPI0)
  adenosylcob(III)inamide phosphate + GTP + H(+) = adenosylcob(III)inamide-GDP + diphosphate [RHEA:22712]
  adenosylcob(III)inamide + GTP = adenosylcob(III)inamide phosphate + GDP + H(+) [RHEA:15765]
  adenosylcob(III)inamide + ATP = adenosylcob(III)inamide phosphate + ADP + H(+) [RHEA:15769]
Step 7 of 7: adenosylcobinamide-GDP ribazoletransferase (EC 2.7.8.26). Genes: cobS (HNP32_001624, A0A7W7N307)
  alpha-ribazole 5'-phosphate + adenosylcob(III)inamide-GDP = adenosylcob(III)alamin 5'-phosphate + GMP + H(+) [RHEA:23560]
  alpha-ribazole + adenosylcob(III)inamide-GDP = adenosylcob(III)alamin + GMP + H(+) [RHEA:16049]

Not placed at a step:
Member: threonine-phosphate decarboxylase (EC 4.1.1.81). Genes: HNP32_001630 (A0A7W7IP29)
  O-phospho-L-threonine + H(+) = (R)-1-aminopropan-2-yl phosphate + CO2 [RHEA:11492]
Other members. Genes: cobD (HNP32_001626, A0A7W7IP52), cobQ (HNP32_002967, A0A7W7IRK4)

Pathway: adenosylcobalamin biosynthesis (cofactor biosynthesis) in Brevundimonas bullata.
